Organism: Phytoactinopolyspora alkaliphila. Proteins placed by automatic annotation (unreviewed entries).

Sub-pathway: L-seryl-tRNA(Sec) from L-serine and tRNA(Sec)
Step 1 of 1: serine--tRNA ligase (EC 6.1.1.11). Genes: serS (G1H11_24355, A0A6N9YTY4)
  tRNA(Ser) + L-serine + ATP = L-seryl-tRNA(Ser) + AMP + diphosphate + H(+) [RHEA:12292]
  tRNA(Sec) + L-serine + ATP = L-seryl-tRNA(Sec) + AMP + diphosphate + H(+) [RHEA:42580]

Pathway: selenocysteinyl-tRNA(Sec) biosynthesis (aminoacyl-trna biosynthesis) in Phytoactinopolyspora alkaliphila.
